Cell cycle organisation > cell cycle control > regulation
Lactuca sativa, MapMan bin assignment (PLAZA 5.0)

Identifier: 13.1.2
Parent bin: Cell cycle organisation > cell cycle control
Child terms with annotated genes: Cell cycle organisation > cell cycle control > regulation > MuvB/DREAM regulatory complexes (14); Cell cycle organisation > cell cycle control > regulation > key regulator (RBR) (1); Cell cycle organisation > cell cycle control > regulation > transcription factor (DEL) (2); Cell cycle organisation > cell cycle control > regulation > regulatory kinase (WEE1) (1); Cell cycle organisation > cell cycle control > regulation > regulatory factor (FBL17) (3); Cell cycle organisation > cell cycle control > regulation > regulatory helicase (RTEL) (1)

Cell cycle organisation > cell cycle control > regulation > MuvB/DREAM regulatory complexes (14):
- Lsat_1_v5_gn_6_24981
- Lsat_1_v5_gn_2_35961
- Lsat_1_v5_gn_6_35080
- Lsat_1_v5_gn_9_86960
- Lsat_1_v5_gn_6_15141
- Lsat_1_v5_gn_2_55341
- Lsat_1_v5_gn_7_42100
- Lsat_1_v5_gn_2_119180
- Lsat_1_v5_gn_2_8681
- Lsat_1_v5_gn_2_106920
- Lsat_1_v5_gn_1_52320
- Lsat_1_v5_gn_3_48780
- Lsat_1_v5_gn_8_26360
- Lsat_1_v5_gn_8_105060

Cell cycle organisation > cell cycle control > regulation > key regulator (RBR) (1):
- Lsat_1_v5_gn_3_33021

Cell cycle organisation > cell cycle control > regulation > transcription factor (DEL) (2):
Lsat_1_v5_gn_5_17941 Lsat_1_v5_gn_0_24320

Cell cycle organisation > cell cycle control > regulation > regulatory kinase (WEE1) (1):
Lsat_1_v5_gn_8_54521

Cell cycle organisation > cell cycle control > regulation > regulatory factor (FBL17) (3):
- Lsat_1_v5_gn_1_65601
- Lsat_1_v5_gn_5_80480
- Lsat_1_v5_gn_9_9980

Cell cycle organisation > cell cycle control > regulation > regulatory helicase (RTEL) (1):
- Lsat_1_v5_gn_4_103661
